A KEGG organism pathway
Organism: Schistocerca gregaria (desert locust) (Eukaryotes > Animals > Insects > other Insecta)
The steps and any description are KEGG's general ones. This genome's genes are matched to them by orthology.

Reactions:
  L-Tyrosine => L-Tyrosyl-tRNA(Tyr). ATP + L-Tyrosine + tRNA(Tyr) <=> AMP + Diphosphate + L-Tyrosyl-tRNA(Tyr) (R02918, EC 6.1.1.1). Catalysed by tyrosyl-tRNA synthetase: TyrRS (126285404), 126322722, TyrRS-m (126330611).
  L-Alanine => L-Alanyl-tRNA. ATP + L-Alanine + tRNA(Ala) <=> AMP + Diphosphate + L-Alanyl-tRNA (R03038, EC 6.1.1.7). Catalysed by alanyl-tRNA synthetase: AlaRS-m (126284390), 126313403, AlaRS (126325453).
  L-Arginine => L-Arginyl-tRNA(Arg). ATP + L-Arginine + tRNA(Arg) <=> AMP + Diphosphate + L-Arginyl-tRNA(Arg) (R03646, EC 6.1.1.19). Catalysed by arginyl-tRNA synthetase: 126297627, 126326588, ArgRS (126365812).
  L-Asparagine => L-Asparaginyl-tRNA(Asn). ATP + L-Asparagine + tRNA(Asn) <=> AMP + Diphosphate + L-Asparaginyl-tRNA(Asn) (R03648, EC 6.1.1.22). Catalysed by asparaginyl-tRNA synthetase: AsnRS (126281355), 126311236, 126318203, AsnRS-m (126365965).
  L-Asparaginyl-tRNA(Asn) => L-Aspartyl-tRNA(Asn). L-Asparaginyl-tRNA(Asn) + L-Glutamate + Orthophosphate + ADP <=> L-Aspartyl-tRNA(Asn) + L-Glutamine + ATP + H2O (R04212, EC 6.3.5.6). Catalysed by aspartyl-tRNA(Asn)/glutamyl-tRNA(Gln) amidotransferase subunit A: GatA (126268081), 126322616; aspartyl-tRNA(Asn)/glutamyl-tRNA(Gln) amidotransferase subunit B: GatB (126267296); aspartyl-tRNA(Asn)/glutamyl-tRNA(Gln) amidotransferase subunit C: GatC (126334749).
  L-Cysteine => L-Cysteinyl-tRNA(Cys). ATP + L-Cysteine + tRNA(Cys) <=> AMP + Diphosphate + L-Cysteinyl-tRNA(Cys) (R03650, EC 6.1.1.16). Catalysed by cysteinyl-tRNA synthetase: CysRS (126281245), CysRS-m (126299072), 126325940.
  L-Glutamine => Glutaminyl-tRNA. ATP + L-Glutamine + tRNA(Gln) <=> AMP + Diphosphate + Glutaminyl-tRNA (R03652, EC 6.1.1.18). Catalysed by glutaminyl-tRNA synthetase: 126326076, GlnRS (126366015).
  Glutaminyl-tRNA => L-Glutamyl-tRNA(Gln). Glutaminyl-tRNA + L-Glutamate + Orthophosphate + ADP <=> L-Glutamyl-tRNA(Gln) + L-Glutamine + ATP + H2O (R03905, EC 6.3.5.7). Catalysed by aspartyl-tRNA(Asn)/glutamyl-tRNA(Gln) amidotransferase subunit A: GatA, 126322616; aspartyl-tRNA(Asn)/glutamyl-tRNA(Gln) amidotransferase subunit B: GatB; aspartyl-tRNA(Asn)/glutamyl-tRNA(Gln) amidotransferase subunit C: GatC.
  Glycine => Glycyl-tRNA(Gly). ATP + Glycine + tRNA(Gly) <=> AMP + Diphosphate + Glycyl-tRNA(Gly) (R03654, EC 6.1.1.14). Catalysed by glycyl-tRNA synthetase: GlyRS (126295389), 126318334.
  L-Histidine => L-Histidyl-tRNA(His). ATP + L-Histidine + tRNA(His) <=> AMP + Diphosphate + L-Histidyl-tRNA(His) (R03655, EC 6.1.1.21). Catalysed by histidyl-tRNA synthetase: 126315408, 126355840.
  L-Isoleucine => L-Isoleucyl-tRNA(Ile). ATP + L-Isoleucine + tRNA(Ile) <=> AMP + Diphosphate + L-Isoleucyl-tRNA(Ile) (R03656, EC 6.1.1.5). Catalysed by isoleucyl-tRNA synthetase: IleRS-m (126266865), IleRS (126299320), 126330057.
  L-Leucine => L-Leucyl-tRNA. ATP + L-Leucine + tRNA(Leu) <=> AMP + Diphosphate + L-Leucyl-tRNA (R03657, EC 6.1.1.4). Catalysed by leucyl-tRNA synthetase: LeuRS-m (126272651), LeuRS (126281321), 126317441.
  L-Lysine => L-Lysyl-tRNA. ATP + L-Lysine + tRNA(Lys) <=> AMP + Diphosphate + L-Lysyl-tRNA (R03658, EC 6.1.1.6). Catalysed by lysyl-tRNA synthetase, class II: LysRS (126322042), 126323723.
  L-Methionine => L-Methionyl-tRNA. ATP + L-Methionine + tRNA(Met) <=> AMP + Diphosphate + L-Methionyl-tRNA (R03659, EC 6.1.1.10). Catalysed by methionyl-tRNA synthetase: MetRS (126285337), 126322587, 126353868.
  L-Phenylalanine => L-Phenylalanyl-tRNA(Phe). ATP + L-Phenylalanine + tRNA(Phe) <=> AMP + Diphosphate + L-Phenylalanyl-tRNA(Phe) (R03660, EC 6.1.1.20). Catalysed by phenylalanyl-tRNA synthetase alpha chain: PheRS-m (126313419), 126316710, 126316767, alpha-PheRS (126342669); phenylalanyl-tRNA synthetase beta chain: beta-PheRS (126267776), 126325914.
  L-Proline => L-Prolyl-tRNA(Pro). ATP + L-Proline + tRNA(Pro) <=> AMP + Diphosphate + L-Prolyl-tRNA(Pro) (R03661, EC 6.1.1.15). Catalysed by prolyl-tRNA synthetase: 126266962; bifunctional glutamyl/prolyl-tRNA synthetase: GluProRS (126347959).
  L-Serine => L-Seryl-tRNA(Ser). ATP + L-Serine + tRNA(Ser) <=> AMP + Diphosphate + L-Seryl-tRNA(Ser) (R03662, EC 6.1.1.11). Catalysed by seryl-tRNA synthetase: 126317514, 126320405, SerRS (126355178), 126365794.
  L-Threonine => L-Threonyl-tRNA(Thr). ATP + L-Threonine + tRNA(Thr) <=> AMP + Diphosphate + L-Threonyl-tRNA(Thr) (R03663, EC 6.1.1.3). Catalysed by threonyl-tRNA synthetase: ThrRS (126268086), 126320584, 126323722.
  L-Tryptophan => L-Tryptophanyl-tRNA(Trp). ATP + L-Tryptophan + tRNA(Trp) <=> AMP + Diphosphate + L-Tryptophanyl-tRNA(Trp) (R03664, EC 6.1.1.2). Catalysed by tryptophanyl-tRNA synthetase: TrpRS-m (126285415), 126315338, TrpRS (126361484).
  L-Valine => L-Valyl-tRNA(Val). ATP + L-Valine + tRNA(Val) <=> AMP + Diphosphate + L-Valyl-tRNA(Val) (R03665, EC 6.1.1.9). Catalysed by valyl-tRNA synthetase: 126267740, ValRS (126268181), 126319973.
  L-Aspartate => L-Aspartyl-tRNA(Asp). tRNA(Asp) + L-Aspartate + ATP <=> L-Aspartyl-tRNA(Asp) + Diphosphate + AMP (R05577, EC 6.1.1.12). Catalysed by aspartyl-tRNA synthetase: 126320464, 126321593; aspartyl-tRNA synthetase: AspRS (126297556), 126326223.
  L-Glutamate => L-Glutamyl-tRNA(Glu). tRNA(Glu) + L-Glutamate + ATP <=> L-Glutamyl-tRNA(Glu) + Diphosphate + AMP (R05578, EC 6.1.1.17). Catalysed by glutamyl-tRNA synthetase: 126326029, GluRS-m (126335341); bifunctional glutamyl/prolyl-tRNA synthetase: GluProRS.
  L-Serine => L-Seryl-tRNA(Sec). ATP + L-Serine + tRNA(Sec) <=> AMP + Diphosphate + L-Seryl-tRNA(Sec) (R08218, EC 6.1.1.11). Catalysed by seryl-tRNA synthetase: 126317514, 126320405, SerRS, 126365794.
  O-Phosphoseryl-tRNA(Sec) => L-Selenocysteinyl-tRNA(Sec). O-Phosphoseryl-tRNA(Sec) + Selenophosphoric acid + H2O <=> L-Selenocysteinyl-tRNA(Sec) + 2 Orthophosphate (R08224, EC 2.9.1.2). Catalysed by O-phospho-L-seryl-tRNASec:L-selenocysteinyl-tRNA synthase: 126354292.

Other genes on the map:
  trnN (73491804): tRNA Asn [K14220]
  trnC (73491790): tRNA Cys [K14222]
  trnQ (73491786): tRNA Gln [K14223]
  trnE (73491806): tRNA Glu [K14224]
  trnH (73491809): tRNA His [K14226]
  trnF (73491807): tRNA Phe [K14231]
  trnT (73491812): tRNA Thr [K14234]
  trnW (73491789): tRNA Trp [K14235]
  trnY (73491791): tRNA Tyr [K14236]

The pathway described above: Aminoacyl-tRNA biosynthesis - Schistocerca gregaria (desert locust)
KEGG pathway sgre00970
Class: Genetic Information Processing > Translation
